Sulfur relay system - Thermomonospora curvata
KEGG pathway tcu04122
Organism: Thermomonospora curvata (Prokaryotes > Bacteria > Actinomycetota > Thermomonospora)
Projected from a reference pathway through KEGG orthologs, so not all of it need apply to this organism.
Class: Genetic Information Processing > Folding, sorting and degradation

Ubiquitin and ubiquitin-like proteins (Ubls) are signalling messengers that control many cellular functions, such as cell proliferation, apoptosis, and DNA repair. It is suggested that Ub-protein modification evolved from prokaryotic sulfurtransfer systems. Molybdenum cofactor (Moco) and thiamin are sulfur-containing cofactors whose biosynthesis includes a key sulfur transfer step that uses unique sulfur carrier proteins, MoaD and ThiS. Ubiquitin, MoaD, and ThiS are all structurally related proteins whose C-termini are activated through adenylation by homologous E1-like enzymes. s2T biosynthesis may share similar chemistry with Moco and thiamin synthesis. In Saccharomyces cerevisiae, Urm1 and Uba4 function as part of a ubl protein conjugation system, though they have sequence homology to bacterial sulfur-transfer enzymes and the ability to function in sulfur transfer.

Interactions and regulation (reference wiring, genes placed by orthology)
* Key: -> activation, -| inhibition, => induced expression, =| repressed expression, --- binding, -+- dissociation, ..> indirect effect, -/- lost interaction, ... state change.
* Tcur_0169 [iscS]/Tcur_3569 [iscS]/Tcur_3079 [iscS] -> Tcur_1631 [TST]/Tcur_0602 [TST]
* Tcur_0169 [iscS]/Tcur_3569 [iscS]/Tcur_3079 [iscS] -> Tcur_3080 [tusA]
* Tcur_0802 [moaD]/Tcur_3872 [moaD]/Tcur_0596 [moaD] --- Tcur_3760 [moeZR]
* Tcur_0802 [moaD]/Tcur_3872 [moaD]/Tcur_0596 [moaD] -> Tcur_3728 [MOCS2B]
* Tcur_0169 [iscS]/Tcur_3569 [iscS]/Tcur_3079 [iscS] -> Tcur_3760 [moeZR]
* Tcur_0169 [iscS]/Tcur_3569 [iscS]/Tcur_3079 [iscS] -> Tcur_3042 [thiI]

Genes
* Tcur_0169: cysteine desulfurase DndA [K04487; EC 2.8.1.7]
* Tcur_3569: aminotransferase class V [K04487; EC 2.8.1.7]
* Tcur_3079: aminotransferase class V [K04487; EC 2.8.1.7]
* Tcur_1631: Rhodanese domain protein [K01011; EC 2.8.1.1, 2.8.1.2]
* Tcur_0602: Thiosulfate sulfurtransferase [K01011; EC 2.8.1.1, 2.8.1.2]
* Tcur_3080: SirA family protein [K04085; EC 2.8.1.-]
* Tcur_3567: tRNA(5-methylaminomethyl-2-thiouridylate)-methyl transferase [K00566; EC 2.8.1.13]
* Tcur_3728: molybdopterin biosynthesis MoaE protein [K03635; EC 2.8.1.12]
* Tcur_2266: molybdenum cofactor biosynthesis protein A [K03639; EC 4.1.99.22]
* Tcur_0802: thiamineS protein [K03636]
* Tcur_3872: thiamineS protein [K03636]
* Tcur_0596: thiamineS protein [K03636]
* Tcur_3760: UBA/THIF-type NAD/FAD binding protein [K21147; EC 2.7.7.80, 2.7.7.-, 2.8.1.11, 2.8.1.-]
* Tcur_0913: molybdenum cofactor biosynthesis protein C [K03637; EC 4.6.1.17]
* Tcur_3042: thiamine biosynthesis/tRNA modification protein ThiI [K03151; EC 2.8.1.4]
* Tcur_3034: thiamine biosynthesis protein ThiS [K03154]
* Tcur_3871: cysteine synthase [K21148; EC 2.5.1.113]
* Tcur_3873: Mov34/MPN/PAD-1 family protein [K21140; EC 3.13.1.6]
